Glycogen biosynthesis in Ampelomyces quisqualis

Class: Glycan biosynthesis. Proteins placed by automatic annotation (unreviewed entries).

Member: glycogen(starch) synthase (EC 2.4.1.11). Genes: BDU57DRAFT_442829 (A0A6A5QWH4)
  [(1->4)-alpha-D-glucosyl](n) + UDP-alpha-D-glucose = [(1->4)-alpha-D-glucosyl](n+1) + UDP + H(+) [RHEA:18549]
Other members. Genes: BDU57DRAFT_550353 (A0A6A5QID9), BDU57DRAFT_189785 (A0A6A5QUB5)
